Vitamin E biosynthesis

Organism: Prunus avium
Source: Plant Reactome R-PAV-1119287; GO: vitamin E biosynthetic process (GO:0010189)

Inferred computationally, by protein orthology, from the curated rice pathway; names of forms and residue numbers follow that pathway's proteins.

Parent pathway: Cofactor biosyntheses

Steps (the source gives no order):

1. Conversion of HPP to HGTA
HPP + O2 => CO2 + HGTA
Compartment: cytosol
Catalyst: PDS1, 4-hydroxyphenylpyruvate dioxygenase activity (EC 1.13.11.27)
Where:
  HPP = 3-(4-hydroxyphenyl)pyruvate
  HGTA = homogentisate
Follows, from another pathway: Tyrosine aminotransferase (in tyrosine degradation I)
Leads on, in another pathway, to: Homogentisate 1,2-dioxygenase (in tyrosine degradation I)

2. Conversion of MPBQ to DMPBQ
2-methyl-6-phytyl-1,4-benzoquinone + AdoMet => 2,3-dimethyl-6-phytyl-1,4-benzoquinone + AdoHcy
Compartment: chloroplast stroma
Catalyst: Homologues of MPBQ methyltransferase [chloroplast inner membrane], methyltransferase activity (EC 2.1.1)
Where:
  2-methyl-6-phytyl-1,4-benzoquinone = (R,R)-2-methyl-6-phytylhydroquinone
  AdoMet = S-adenosyl-L-methionine zwitterion
  2,3-dimethyl-6-phytyl-1,4-benzoquinone = (R,R)-2,3-dimethyl-6-phytylhydroquinone
  AdoHcy = S-adenosyl-L-homocysteine zwitterion
  Homologues of MPBQ methyltransferase = any of LOC110760969, Pav_sc0000983.1_g400.1.mk

3. Conversion of gamma-tocopherol to alpha-tocopherol
AdoMet + gamma-tocopherol => AdoHcy + alpha-tocopherol
Compartment: chloroplast stroma
Where:
  alpha-tocopherol = (R,R,R)-alpha-tocopherol

4. Conversion of delta-tocopherol to beta-tocopherol
delta-tocopherol + AdoMet => beta-tocopherol + AdoHcy
Compartment: chloroplast stroma
Catalyst: G-TMT, tocopherol C-methyltransferase activity (EC 2.1.1.95)

Participating genes (4): G-TMT, LOC110760969, PDS1, Pav_sc0000983.1_g400.1.mk